Urea cycle in Herbaspirillum huttiense NFYY 53159
Subsystem of AGORA2 Herbaspirillum huttiense NFYY 53159, a genome-scale metabolic model of Herbaspirillum huttiense NFYY 53159, version 2.01. It holds 8 reactions and 12 genes.
Reactions are grouped by the subsystem they have in other AGORA2 strains.

1. N-acetylglutamate synthase (ACGS), EC 2.3.1.1
   Acetyl-CoA + L-glutamate => N-acetyl-L-glutamate(2-) + CoA + H+  (cytoplasm)
   Genes: Herbaspirillum_huttiense_NFYY_53159__.RAST.CDS.3708 or Herbaspirillum_huttiense_NFYY_53159__.RAST.CDS.1704 or Herbaspirillum_huttiense_NFYY_53159__.RAST.CDS.380
   MetaNetX MNXR30582

2. Acetylornithine deacetylase, reversible (ACODAr), EC 3.5.1.14, 3.5.1.16
   N(2)-acetyl-L-ornithine + H2O <=> Acetate + Ornithine  (cytoplasm)
   Genes: Herbaspirillum_huttiense_NFYY_53159__.RAST.CDS.3015 or Herbaspirillum_huttiense_NFYY_53159__.RAST.CDS.5149 or Herbaspirillum_huttiense_NFYY_53159__.RAST.CDS.3417
   MetaNetX MNXR30607

3. ornithine carbamoyltransferase (OCBT), EC 2.1.3.3
   Carbamoyl phosphate + Ornithine <=> L-citrulline + H+ + phosphate  (cytoplasm)
   Genes: Herbaspirillum_huttiense_NFYY_53159__.RAST.CDS.1513
   MetaNetX MNXR51003

4. Ornithine Decarboxylase (ORNDC), EC 4.1.1.17
   H+ + Ornithine => CO2 + Putrescine  (cytoplasm)
   Genes: Herbaspirillum_huttiense_NFYY_53159__.RAST.CDS.3700
   Rhea 22967; KEGG R00670; MetaNetX MNXR102209

5. Spermidine Synthase (SPMS), EC 2.5.1.16
   S-Adenosylmethioninamine + Putrescine => 5-Methylthioadenosine + H+ + Spermidine  (cytoplasm)
   Genes: Herbaspirillum_huttiense_NFYY_53159__.RAST.CDS.3231
   KEGG R01920; MetaNetX MNXR95860

6. N-acetyl-g-glutamyl-phosphate reductase (AGPR), EC 1.2.1.38
   2-acetamido-5-oxopentanoate + NADP+ + phosphate <=> N-acetyl-L-gamma-glutamyl phosphate(3-) + H+ + NADPH  (cytoplasm)
   Genes: Herbaspirillum_huttiense_NFYY_53159__.RAST.CDS.3034 or Herbaspirillum_huttiense_NFYY_53159__.RAST.CDS.4080
   MetaNetX MNXR571

7. Arginase (ARGN), EC 3.5.3.1
   L-arginine + H2O => Ornithine + Urea  (cytoplasm)
   Genes: Herbaspirillum_huttiense_NFYY_53159__.RAST.CDS.65
   Rhea 20572; KEGG R00551; MetaNetX MNXR95945

8. L-Glutamate 5-Semialdehyde Dehydratase (Spontaneous) (G5SADs)
   L-Glutamate 5-semialdehyde => 1-Pyrroline-5-carboxylate + H2O + H+  (cytoplasm)
   Rhea 28237; KEGG R03314; MetaNetX MNXR99897